MapMan bin: Protein biosynthesis > translation elongation > eEF1 aminoacyl-tRNA binding factor activity > eEF1B eEF1A-GDP-recycling complex
Species: Carica papaya
Database: MapMan bin assignment (PLAZA 5.0)
Identifier: 17.5.1.2
Parent bin: Protein biosynthesis > translation elongation > eEF1 aminoacyl-tRNA binding factor activity
Child terms with annotated genes: Protein biosynthesis > translation elongation > eEF1 aminoacyl-tRNA binding factor activity > eEF1B eEF1A-GDP-recycling complex > component eEF1B-beta/-delta (2); Protein biosynthesis > translation elongation > eEF1 aminoacyl-tRNA binding factor activity > eEF1B eEF1A-GDP-recycling complex > component eEF1B-gamma (3)

Protein biosynthesis > translation elongation > eEF1 aminoacyl-tRNA binding factor activity > eEF1B eEF1A-GDP-recycling complex > component eEF1B-beta/-delta (2):
Cpa.g.sc13.135, Cpa.g.sc34.208

Protein biosynthesis > translation elongation > eEF1 aminoacyl-tRNA binding factor activity > eEF1B eEF1A-GDP-recycling complex > component eEF1B-gamma (3):
- Cpa.g.c35333.1
- Cpa.g.sc113.27
- Cpa.g.sc113.26
